5-methoxycarbonylmethyl-2-thiouridine-tRNA biosynthesis in Gossypium harknessii

Class: tRNA modification. Proteins placed by automatic annotation (unreviewed entries).

Member: tRNA carboxymethyluridine synthase (EC 2.3.1.311). Genes: Gohar_012198 (A0A7J9GX13)
  uridine(34) in tRNA + acetyl-CoA + S-adenosyl-L-methionine + H2O = 5-(carboxymethyl)uridine(34) in tRNA + 5'-deoxyadenosine + L-methionine + CoA + 2 H(+) [RHEA:61020]
Other members. Genes: Gohar_012564 (A0A7J9GY62), Gohar_013190 (A0A7J9GZA2), Gohar_004420 (A0A7J9H4W2), NCS6 (Gohar_023742, A0A7J9HDY1), Gohar_027601 (A0A7J9HV76)
